Organism: Avibacterium avium. Proteins placed by automatic annotation (unreviewed entries).

Sub-pathway: (S)-dihydroorotate from bicarbonate
Step 1 of 3: carbamoyl-phosphate synthase (glutamine-hydrolyzing) (EC 6.3.5.5); glutaminase (EC 3.5.1.2). Genes: carA (NCTC11297_00496, A0A379AQA4)
  hydrogencarbonate + L-glutamine + 2 ATP + H2O = carbamoyl phosphate + L-glutamate + 2 ADP + phosphate + 2 H(+) [RHEA:18633]
  L-glutamine + H2O = L-glutamate + NH4(+) [RHEA:15889]
Step 1 of 3: carbamoyl-phosphate synthase (glutamine-hydrolyzing) (EC 6.3.5.5); carbamoyl-phosphate synthase (ammonia) (EC 6.3.4.16). Genes: carB_2 (NCTC11297_00495, A0A379API4)
  hydrogencarbonate + L-glutamine + 2 ATP + H2O = carbamoyl phosphate + L-glutamate + 2 ADP + phosphate + 2 H(+) [RHEA:18633]
  hydrogencarbonate + NH4(+) + 2 ATP = carbamoyl phosphate + 2 ADP + phosphate + 2 H(+) [RHEA:18029]

Sub-pathway: orotate from (S)-dihydroorotate (quinone route)
Step 1 of 1: dihydroorotate dehydrogenase (quinone) (EC 1.3.5.2). Genes: pyrD (NCTC11297_01521, A0A379AS17)
  (S)-dihydroorotate + a quinone = orotate + a quinol [RHEA:30187]

Sub-pathway: UMP from orotate
Step 1 of 2: orotate phosphoribosyltransferase (EC 2.4.2.10). Genes: pyrE (NCTC11297_00654, A0A379ARC7)
  orotidine 5'-phosphate + diphosphate = orotate + 5-phospho-alpha-D-ribose 1-diphosphate [RHEA:10380]
Step 2 of 2: orotidine-5'-phosphate decarboxylase (EC 4.1.1.23). Genes: pyrF (NCTC11297_01105, A0A379AR49)
  orotidine 5'-phosphate + H(+) = UMP + CO2 [RHEA:11596]

Pathway: UMP biosynthesis via de novo pathway (pyrimidine metabolism) in Avibacterium avium.
